# Ubiquitin mediated proteolysis - Amyelois transitella (navel orangeworm)
KEGG pathway atra04120
Organism: Amyelois transitella (navel orangeworm) (Eukaryotes > Animals > Insects > Lepidoptera)
Projected from a reference pathway through KEGG orthologs, so not all of it need apply to this organism.
Only part of this genome's gene assignments is listed here.
Class: Genetic Information Processing > Folding, sorting and degradation

Protein ubiquitination plays an important role in eukaryotic cellular processes. It mainly functions as a signal for 26S proteasome dependent protein degradation. The addition of ubiquitin to proteins being degraded is performed by a reaction cascade consisting of three enzymes, named E1 (ubiquitin activating enzyme), E2 (ubiquitin conjugating enzyme), and E3 (ubiquitin ligase). Each E3 has specificity to its substrate, or proteins to be targeted by ubiquitination. Many E3s are discovered in eukaryotes and they are classified into four types: HECT type, U-box type, single RING-finger type, and multi-subunit RING-finger type. Multi-subunit RING-finger E3s are exemplified by cullin-Rbx E3s and APC/C. They consist of a RING-finger-containing subunit (RBX1 or RBX2) that functions to bind E2s, a scaffold-like cullin molecule, adaptor proteins, and a target recognizing subunit that binds substrates.

## Genes
  106132734: ubiquitin-conjugating enzyme E2 R [K02207; EC 2.3.2.23]
  RpL40 (106129130): ubiquitin-large subunit ribosomal protein L40e [K02927]
  RpS27A (106134108): ubiquitin-small subunit ribosomal protein S27Ae [K02977]
  SkpA (106131333): S-phase kinase-associated protein 1 [K03094]
  106134559: TNF receptor-associated factor 6 [K03175; EC 2.3.2.27]
  Uba1 (106133164): ubiquitin-activating enzyme E1 [K03178; EC 6.2.1.45]
  Cul1 (106129508): cullin 1 [K03347]
  shtd (106135749): anaphase-promoting complex subunit 1 [K03348]
  morula (132901746): anaphase-promoting complex subunit 2 [K03349]
  Cdc27 (106135201): anaphase-promoting complex subunit 3 [K03350]
  APC4 (106131343): anaphase-promoting complex subunit 4 [K03351]
  ida (106143006): anaphase-promoting complex subunit 5 [K03352]
  Cdc16 (106136820): anaphase-promoting complex subunit 6 [K03353]
  106143642: anaphase-promoting complex subunit 8 [K03355]
  APC10 (106131176): anaphase-promoting complex subunit 10 [K03357]
  slmb (106130104): F-box and WD-40 domain protein 1/11 [K03362]
  fzr (106129408): cell division cycle 20-like protein 1, cofactor of APC complex [K03364]
  Roc1a (106131246): E3 ubiquitin-protein ligase RBX1 [K03868; EC 2.3.2.32]
  Cul3 (106133625): cullin 3 [K03869]
  Cul2 (106143168): cullin 2 [K03870]
  Vhl (132903310): von Hippel-Lindau disease tumor supressor [K03871]
  EloC (106135859): elongin-C [K03872]
  EloB (106136809): elongin-B [K03873]
  106137539: F-box and leucine-rich repeat protein 1 (S-phase kinase-associated protein 2) [K03875]
  106142290: E3 ubiquitin-protein ligase SIAH1A-like [K04506; EC 2.3.2.27]
  Ubc10 (106134211): ubiquitin-conjugating enzyme E2 L3 [K04552; EC 2.3.2.23]
  106129090: ubiquitin-conjugating enzyme E2 J2 [K04554; EC 2.3.2.23]
  Ubc7 (106130519): ubiquitin-conjugating enzyme E2 G2 [K04555; EC 2.3.2.23]
  Ubc4 (106134025): ubiquitin-conjugating enzyme (huntingtin interacting protein 2) [K04649; EC 2.3.2.23]
  Smurf (106142612): E3 ubiquitin ligase SMURF1/2 [K04678; EC 2.3.2.26]
  Su(var)2-10 (106137265): E3 SUMO-protein ligase PIAS1 [K04706; EC 2.3.2.-]
  Cbl (106140728): E3 ubiquitin-protein ligase CBL [K04707; EC 2.3.2.27]
  Su(dx) (106143009): NEDD4-like E3 ubiquitin-protein ligase WWP1 [K05633; EC 2.3.2.26]
  106134100: E3 ubiquitin-protein ligase Mdm2 [K06643; EC 2.3.2.27]
  vih (106140602): ubiquitin-conjugating enzyme E2 C [K06688; EC 2.3.2.23]
  eff (106130921): ubiquitin-conjugating enzyme E2 D [K06689; EC 2.3.2.23]
  RhoBTB (106130670): Rho-related BTB domain-containing protein 1/2 [K07868]
  STUB1 (106142398): STIP1 homology and U-box containing protein 1 [K09561; EC 2.3.2.27]
  106129214: E3 ubiquitin-protein ligase RFWD2 [K10143; EC 2.3.2.27]
  Rchy1 (106139340): RING finger and CHY zinc finger domain-containing protein 1 [K10144; EC 2.3.2.27]
  ago (106130583): F-box and WD-40 domain protein 7 [K10260]
  Keap1 (106130208): kelch-like protein 19 [K10456]
  abo (106129605): de-etiolated-1 [K10571]
  Ubc6 (106131480): ubiquitin-conjugating enzyme E2 A [K10573; EC 2.3.2.23]
  106140632: ubiquitin-conjugating enzyme E2 G1 [K10575; EC 2.3.2.23]
  UbcE2H (106136524): ubiquitin-conjugating enzyme E2 H [K10576; EC 2.3.2.23]
  lwr (106132069): ubiquitin-conjugating enzyme E2 I [K10577]
  106136256: ubiquitin-conjugating enzyme E2 J1 [K10578; EC 2.3.2.23]
  UbcE2M (106129354): ubiquitin-conjugating enzyme E2 M [K10579; EC 2.3.2.34]
  Ubc13 (106136076): ubiquitin-conjugating enzyme E2 N [K10580; EC 2.3.2.23]
  106142496: ubiquitin-conjugating enzyme E2 O [K10581; EC 2.3.2.24]
  106140413: ubiquitin-conjugating enzyme E2 S [K10583; EC 2.3.2.23]
  Bruce (106137418): baculoviral IAP repeat-containing protein 6 (apollon) [K10586; EC 2.3.2.23]
  Ube3a (106139243): ubiquitin-protein ligase E3 A [K10587; EC 2.3.2.26]
  106139068: ubiquitin-protein ligase E3 B [K10588; EC 2.3.2.26]
  106140134: ubiquitin-protein ligase E3 C [K10589; EC 2.3.2.26]
  ctrip (106136947): E3 ubiquitin-protein ligase TRIP12 [K10590; EC 2.3.2.26]
  Nedd4 (106136457): E3 ubiquitin-protein ligase NEDD4 [K10591; EC 2.3.2.26]
  hyd (106136954): E3 ubiquitin-protein ligase EDD1 [K10593; EC 2.3.2.26]
  HERC2 (106129369): E3 ubiquitin-protein ligase HERC2 [K10595; EC 2.3.2.26]
  Ube4A (106141402): ubiquitin conjugation factor E4 A [K10596; EC 2.3.2.27]
  Ube4B (106134285): ubiquitin conjugation factor E4 B [K10597; EC 2.3.2.27]
  106134539: peptidyl-prolyl cis-trans isomerase-like 2 [K10598; EC 5.2.1.8]
  Prp19 (106139135): pre-mRNA-processing factor 19 [K10599; EC 2.3.2.27]
  sip3 (106130405): E3 ubiquitin-protein ligase synoviolin [K10601; EC 2.3.2.27]
  106132400: breast cancer type 1 susceptibility protein [K10605; EC 2.3.2.27]
  Fancl (106134982): E3 ubiquitin-protein ligase FANCL [K10606; EC 2.3.2.27]
  106134519: tripartite motif-containing protein 37 [K10608; EC 2.3.2.27]
  Cul4 (106129806): cullin 4 [K10609]
  pic (106137430): DNA damage-binding protein 1 [K10610]
  Roc2 (106135487): RING-box protein 2 [K10611]
  Cul5 (106136990): cullin 5 [K10612]
  Herc4 (106143244): E3 ubiquitin-protein ligase HERC4 [K10615; EC 2.3.2.26]
  Aos1 (106132583): ubiquitin-like 1-activating enzyme E1 A [K10684; EC 6.2.1.45]
  Uba2 (106136704): ubiquitin-like 1-activating enzyme E1 B [K10685; EC 6.2.1.45]
  Uba3 (106134665): NEDD8-activating enzyme E1 [K10686; EC 6.2.1.64]
  106133419: ubiquitin-conjugating enzyme E2 W [K10688; EC 2.3.2.23, 2.3.2.25]
  Diap2 (106136149): baculoviral IAP repeat-containing protein 2/3 [K16060]
  Iap (106136160): baculoviral IAP repeat-containing protein 7/8 [K16061]
  Ubc2 (106134504): ubiquitin-conjugating enzyme E2 E [K20217; EC 2.3.2.23]
  106129395: anaphase-promoting complex subunit 15 [K25228]
